Pathway: Amino sugar and nucleotide sugar metabolism - Sulfurovum mangrovi
KEGG pathway smab00520
Organism: Sulfurovum mangrovi (Prokaryotes > Bacteria > Campylobacterota > Sulfurovum)
Genes are placed on KEGG's reference pathway by orthology. The organism may not use every step.
Class: Metabolism > Glycan biosynthesis and metabolism

[UDP-MurNAc biosynthesis, Fru-6P => UDP-MurNAc (module M00995, complete in this genome)]
1) D-Fructose 6-phosphate => D-Glucosamine 6-phosphate. L-Glutamine + D-Fructose 6-phosphate <=> L-Glutamate + D-Glucosamine 6-phosphate (R00768, EC 2.6.1.16). Catalysed by glutamine---fructose-6-phosphate transaminase (isomerizing): glmS (LN246_02590).
2) D-Glucosamine 6-phosphate <=> alpha-D-Glucosamine 1-phosphate. alpha-D-Glucosamine 1-phosphate <=> D-Glucosamine 6-phosphate (R02060, EC 5.4.2.10). Catalysed by phosphoglucosamine mutase: glmM (LN246_00390).
3) alpha-D-Glucosamine 1-phosphate => N-Acetyl-alpha-D-glucosamine 1-phosphate. Acetyl-CoA + alpha-D-Glucosamine 1-phosphate <=> CoA + N-Acetyl-alpha-D-glucosamine 1-phosphate (R05332, EC 2.3.1.157). Catalysed by bifunctional UDP-N-acetylglucosamine pyrophosphorylase / glucosamine-1-phosphate N-acetyltransferase: glmU (LN246_10325).
4) N-Acetyl-alpha-D-glucosamine 1-phosphate => UDP-N-acetyl-alpha-D-glucosamine. UTP + N-Acetyl-alpha-D-glucosamine 1-phosphate <=> Diphosphate + UDP-N-acetyl-alpha-D-glucosamine (R00416, EC 2.7.7.23). Catalysed by bifunctional UDP-N-acetylglucosamine pyrophosphorylase / glucosamine-1-phosphate N-acetyltransferase: glmU.
5) UDP-N-acetyl-alpha-D-glucosamine => UDP-N-acetyl-3-(1-carboxyvinyl)-D-glucosamine. Phosphoenolpyruvate + UDP-N-acetyl-alpha-D-glucosamine <=> UDP-N-acetyl-3-(1-carboxyvinyl)-D-glucosamine + Orthophosphate (R00660, EC 2.5.1.7). Catalysed by UDP-N-acetylglucosamine 1-carboxyvinyltransferase: murA (LN246_06500).
6) UDP-N-acetyl-3-(1-carboxyvinyl)-D-glucosamine => UDP-N-acetylmuramate. UDP-N-acetylmuramate + NAD+ <=> UDP-N-acetyl-3-(1-carboxyvinyl)-D-glucosamine + NADH + H+ (R03191, EC 1.3.1.98). Catalysed by UDP-N-acetylmuramate dehydrogenase: LN246_00480. Alternatively: UDP-N-acetylmuramate + NADP+ <=> UDP-N-acetyl-3-(1-carboxyvinyl)-D-glucosamine + NADPH + H+ (R03192, EC 1.3.1.98). Catalysed by UDP-N-acetylmuramate dehydrogenase: LN246_00480.

[UDP-GlcA/GalA biosynthesis, UDP-Glc => UDP-GlcA => UDP-GalA (module M00999, complete in this genome)]
1) UDP-glucose => UDP-glucuronate. UDP-glucose + H2O + 2 NAD+ <=> UDP-glucuronate + 2 NADH + 2 H+ (R00286, EC 1.1.1.22). Catalysed by UDPglucose 6-dehydrogenase: LN246_09355.
2) UDP-glucuronate <=> UDP-D-galacturonate (R01385, EC 5.1.3.6). Catalysed by UDP-glucuronate 4-epimerase: LN246_09350.

[UDP-MurNAc biosynthesis, anhMurNAc => UDP-MurNAc (module M00996, partly present)]
1) 1,6-Anhydro-N-acetyl-beta-muramate => N-Acetylmuramic acid 6-phosphate. ATP + 1,6-Anhydro-N-acetyl-beta-muramate + H2O <=> ADP + N-Acetylmuramic acid 6-phosphate (R12755, EC 2.7.1.170). Catalysed by anhydro-N-acetylmuramic acid kinase: LN246_06875.
2) N-Acetylmuramic acid 6-phosphate => N-Acetylmuramate. Reaction R11785. No gene is listed for this step.
3) N-Acetylmuramate => N-Acetylmuramic acid alpha-1-phosphate. N-Acetylmuramate + ATP <=> N-Acetylmuramic acid alpha-1-phosphate + ADP (R11024, EC 2.7.1.221). Catalysed by N-acetylmuramate 1-kinase: LN246_06880.
4) N-Acetylmuramic acid alpha-1-phosphate => UDP-N-acetylmuramate. N-Acetylmuramic acid alpha-1-phosphate + UTP <=> UDP-N-acetylmuramate + Diphosphate (R11025, EC 2.7.7.99). Catalysed by N-acetyl-alpha-D-muramate 1-phosphate uridylyltransferase: LN246_06895.

[UDP-Glc biosynthesis, Glc => UDP-Glc (module M00549, partly present)]
1) alpha-D-Glucose => alpha-D-Glucose 6-phosphate. Reaction R01786 or R02189. No gene is listed for this step.
2) alpha-D-Glucose 6-phosphate <=> D-Glucose 1-phosphate. D-Glucose 1-phosphate <=> alpha-D-Glucose 6-phosphate (R00959, EC 5.4.2.2). Catalysed by phosphoglucomutase: pgm (LN246_08820); phosphomannomutase / phosphoglucomutase: LN246_10860.
3) D-Glucose 1-phosphate <=> UDP-glucose. UTP + D-Glucose 1-phosphate <=> Diphosphate + UDP-glucose (R00289, EC 2.7.7.9). Catalysed by UTP--glucose-1-phosphate uridylyltransferase: galU (LN246_08825), galU (LN246_10870), galU (LN246_12905).

[Further reactions]
* D-Mannose 6-phosphate <=> D-Mannose 1-phosphate (R01818, EC 5.4.2.8). Catalysed by phosphomannomutase / phosphoglucomutase: LN246_10860.
* UDP-glucose <=> UDP-alpha-D-galactose (R00291, EC 5.1.3.2). Catalysed by UDP-glucose 4-epimerase: galE (LN246_10855).
* UDP-N-acetyl-alpha-D-glucosamine <=> UDP-N-acetyl-D-mannosamine (R00420, EC 5.1.3.14). Catalysed by UDP-N-acetylglucosamine 2-epimerase (non-hydrolysing): wecB (LN246_12900).
* N-Acetyl-D-glucosamine 6-phosphate => D-Glucosamine 6-phosphate. N-Acetyl-D-glucosamine 6-phosphate + H2O <=> D-Glucosamine 6-phosphate + Acetate (R02059, EC 3.5.1.25). Catalysed by N-acetylglucosamine-6-phosphate deacetylase: nagA (LN246_12155).
* N-Acetyl-D-glucosamine => N-Acetyl-D-glucosamine 6-phosphate. Protein N(pi)-phospho-L-histidine + N-Acetyl-D-glucosamine <=> Protein histidine + N-Acetyl-D-glucosamine 6-phosphate (R05199, EC 2.7.1.193). Catalysed by sugar PTS system EIIA component: LN246_12150; N-acetylglucosamine PTS system EIICBA or EIICB component: LN246_12100.
* N-Acetyl-D-glucosamine => N-Acetyl-alpha-D-glucosamine 1-phosphate. N-Acetyl-D-glucosamine + ATP <=> N-Acetyl-alpha-D-glucosamine 1-phosphate + ADP (R08968, EC 2.7.1.162, 2.7.1.-). Catalysed by N-acetylmuramate 1-kinase: LN246_06880.
* N-Acetylmuramate => N-Acetylmuramic acid 6-phosphate. N-Acetylmuramate + Protein N(pi)-phospho-L-histidine <=> N-Acetylmuramic acid 6-phosphate + Protein histidine (R08559, EC 2.7.1.192). Catalysed by sugar PTS system EIIA component: LN246_12150.
* alpha-D-Glucose 6-phosphate <=> beta-D-Fructose 6-phosphate (R02740, EC 5.3.1.9). Catalysed by glucose-6-phosphate isomerase: LN246_10865.
* alpha-D-Glucose 6-phosphate <=> D-Fructose 6-phosphate (R13199, EC 5.3.1.9). Catalysed by glucose-6-phosphate isomerase: LN246_10865.
* D-Glucose => alpha-D-Glucose 6-phosphate. Protein N(pi)-phospho-L-histidine + D-Glucose <=> Protein histidine + alpha-D-Glucose 6-phosphate (R02738, EC 2.7.1.199). Catalysed by sugar PTS system EIIA component: LN246_12150.

[Other genes on the map]
* wecC (LN246_12895): UDP-N-acetyl-D-mannosamine dehydrogenase [K02472; EC 1.1.1.336]

[Modules complete in this genome]
* UDP-GlcNAc biosynthesis, prokaryotes, Fru-6P => UDP-GlcNAc (M00909)
* UDP-MurNAc biosynthesis, Fru-6P => UDP-MurNAc (M00995)
* UDP-GlcA/GalA biosynthesis, UDP-Glc => UDP-GlcA => UDP-GalA (M00999)
